Organism: Nothoprocta perdicaria. Proteins placed by automatic annotation (unreviewed entries).

Sub-pathway: pyridoxine 5'-phosphate from D-erythrose 4-phosphate
Step 3 of 5: phosphoserine transaminase (EC 2.6.1.52). Genes: PSAT1 (A0A8C6ZW05)
  O-phospho-L-serine + 2-oxoglutarate = 3-phosphooxypyruvate + L-glutamate [RHEA:14329]

Pathway: pyridoxine 5'-phosphate biosynthesis (cofactor biosynthesis) in Nothoprocta perdicaria.
